Pentose and glucuronate interconversion in Devosia elaeis

Class: Carbohydrate metabolism. Proteins placed by automatic annotation (unreviewed entries).

Member: glucuronate isomerase (EC 5.3.1.12). Genes: A3840_18625 (A0A178HM30)
  D-glucuronate = D-fructuronate [RHEA:13049]
Member: mannonate dehydratase (EC 4.2.1.8). Genes: uxuA (A3840_10225, A0A178HW12)
  D-mannonate = 2-dehydro-3-deoxy-D-gluconate + H2O [RHEA:20097]
